Plastid glycolysis

Organism: Marchantia polymorpha
Source: Plant Reactome R-MPO-1119424; GO: glycolytic process (GO:0006096)

Inferred computationally, by protein orthology, from the curated rice pathway; names of forms and residue numbers follow that pathway's proteins.

Parent pathway: Carbohydrate metabolism

Steps, following the curated links (steps without a link are placed after those that make their inputs):

Step 1: dihydroxyacetone phosphate <=> D-glyceraldehyde 3-phosphate [plastid]
Inputs: DHAP
Outputs: GA3P
Compartment: plastid stroma
Catalysed by: Homologues of triosephosphate isomerase (LOC_OS09G36450.1), triose-phosphate isomerase activity (EC 5.3.1.1)
Where:
  DHAP = glycerone phosphate(2-)
  GA3P = D-glyceraldehyde 3-phosphate(2-)
  Homologues of triosephosphate isomerase (LOC_OS09G36450.1) = any of Mp3g00100, Mp3g01160
Leads to: step 2

Step 2: D-glyceraldehyde 3-phosphate + NADP+ + orthophosphate <=> 1,3-bisphospho-D-glycerate + NADPH + H+ [plastid]
Inputs: GA3P + NADP+ + Pi
Outputs: 1,3-Bisphospho-D-glycerate + NADPH + H+
Compartment: plastid stroma
Catalysed by: GAPDH complex, glyceraldehyde-3-phosphate dehydrogenase (NADP+) (phosphorylating) activity (EC 1.2.1.13)
Where:
  1,3-Bisphospho-D-glycerate = 3-phosphonato-D-glyceroyl phosphate(4-)
  GAPDH complex = complex of 2 Mp7g06610, 2 Mp2g19370

Step 3: alpha-D-glucose + ATP => alpha-D-glucose 6-phosphate + ADP [plastid]
Inputs: Glc + ATP
Outputs: Glc6P + ADP
Compartment: plastid stroma
Catalysed by: Mp6g14980, hexokinase activity (EC 2.7.1.1)
Where:
  Glc = alpha-D-glucose
  Glc6P = alpha-D-glucose 6-phosphate(2-)

Participating genes (5): Mp2g19370, Mp3g00100, Mp3g01160, Mp6g14980, Mp7g06610